# Peptidoglycan biosynthesis - Saccharopolyspora erythraea
KEGG pathway sen00550
Organism: Saccharopolyspora erythraea (Prokaryotes > Bacteria > Actinomycetota > Saccharopolyspora)
The steps and any description are KEGG's general ones. This genome's genes are matched to them by orthology.
Class: Metabolism > Glycan biosynthesis and metabolism

[Reactions]
UDP-N-acetyl-alpha-D-glucosamine => UDP-N-acetyl-3-(1-carboxyvinyl)-D-glucosamine. Phosphoenolpyruvate + UDP-N-acetyl-alpha-D-glucosamine <=> UDP-N-acetyl-3-(1-carboxyvinyl)-D-glucosamine + Orthophosphate (R00660, EC 2.5.1.7). Catalysed by UDP-N-acetylglucosamine 1-carboxyvinyltransferase: murA (SACE_6270).
UDP-N-acetyl-3-(1-carboxyvinyl)-D-glucosamine => UDP-N-acetylmuramate. UDP-N-acetylmuramate + NAD+ <=> UDP-N-acetyl-3-(1-carboxyvinyl)-D-glucosamine + NADH + H+ (R03191, EC 1.3.1.98). Catalysed by UDP-N-acetylmuramate dehydrogenase: murB (SACE_6978).
UDP-N-acetylmuramate => UDP-N-acetylmuramoyl-L-alanine. ATP + UDP-N-acetylmuramate + L-Alanine <=> ADP + Orthophosphate + UDP-N-acetylmuramoyl-L-alanine (R03193, EC 6.3.2.8). Catalysed by UDP-N-acetylmuramate--alanine ligase: murC (SACE_5850).
UDP-N-acetylmuramoyl-L-alanine => UDP-N-acetylmuramoyl-L-alanyl-D-glutamate. ATP + UDP-N-acetylmuramoyl-L-alanine + D-Glutamate <=> ADP + Orthophosphate + UDP-N-acetylmuramoyl-L-alanyl-D-glutamate (R02783, EC 6.3.2.9). Catalysed by UDP-N-acetylmuramoylalanine--D-glutamate ligase: murD (SACE_5853).
UDP-N-acetylmuramoyl-L-alanyl-gamma-D-glutamyl-L-lysine + D-Alanyl-D-alanine => UDPMurNAc(oyl-L-Ala-D-gamma-Glu-L-Lys-D-Ala-D-Ala). ATP + UDP-N-acetylmuramoyl-L-alanyl-gamma-D-glutamyl-L-lysine + D-Alanyl-D-alanine <=> ADP + Orthophosphate + UDPMurNAc(oyl-L-Ala-D-gamma-Glu-L-Lys-D-Ala-D-Ala) (R04573, EC 6.3.2.10). Catalysed by UDP-N-acetylmuramoyl-tripeptide--D-alanyl-D-alanine ligase: murF (SACE_5855).
UDPMurNAc(oyl-L-Ala-D-gamma-Glu-L-Lys-D-Ala-D-Ala) + di-trans,poly-cis-Undecaprenyl phosphate => MurAc(oyl-L-Ala-D-gamma-Glu-L-Lys-D-Ala-D-Ala)-diphospho-undecaprenol. UDPMurNAc(oyl-L-Ala-D-gamma-Glu-L-Lys-D-Ala-D-Ala) + di-trans,poly-cis-Undecaprenyl phosphate <=> UMP + MurAc(oyl-L-Ala-D-gamma-Glu-L-Lys-D-Ala-D-Ala)-diphospho-undecaprenol (R05629, EC 2.7.8.13). Catalysed by phospho-N-acetylmuramoyl-pentapeptide-transferase: murX (SACE_5854).
MurAc(oyl-L-Ala-D-gamma-Glu-L-Lys-D-Ala-D-Ala)-diphospho-undecaprenol => Undecaprenyl-diphospho-N-acetylmuramoyl-(N-acetylglucosamine)-L-alanyl-gamma-D-glutamyl-L-lysyl-D-alanyl-D-alanine. MurAc(oyl-L-Ala-D-gamma-Glu-L-Lys-D-Ala-D-Ala)-diphospho-undecaprenol + UDP-N-acetyl-alpha-D-glucosamine <=> Undecaprenyl-diphospho-N-acetylmuramoyl-(N-acetylglucosamine)-L-alanyl-gamma-D-glutamyl-L-lysyl-D-alanyl-D-alanine + UDP (R05662, EC 2.4.1.227). Catalysed by UDP-N-acetylglucosamine--N-acetylmuramyl-(pentapeptide) pyrophosphoryl-undecaprenol N-acetylglucosamine transferase: murG (SACE_5851).
Undecaprenyl-diphospho-N-acetylmuramoyl-(N-acetylglucosamine)-L-alanyl-gamma-D-glutamyl-L-lysyl-D-alanyl-D-alanine => Undecaprenyl-diphospho-N-acetylmuramoyl-(N-acetylglucosamine)-L-alanyl-D-isoglutaminyl-L-lysyl-D-alanyl-D-alanine. ATP + Undecaprenyl-diphospho-N-acetylmuramoyl-(N-acetylglucosamine)-L-alanyl-gamma-D-glutamyl-L-lysyl-D-alanyl-D-alanine + Ammonia <=> ADP + Orthophosphate + Undecaprenyl-diphospho-N-acetylmuramoyl-(N-acetylglucosamine)-L-alanyl-D-isoglutaminyl-L-lysyl-D-alanyl-D-alanine (R05030, EC 6.3.5.13). Catalysed by lipid II isoglutaminyl synthase (glutamine-hydrolysing): cobQ-2 (SACE_3575); lipid II isoglutaminyl synthase (glutamine-hydrolysing): SACE_3574.
UDP-N-acetylmuramoyl-L-alanyl-D-glutamate => UDP-N-acetylmuramoyl-L-alanyl-gamma-D-glutamyl-meso-2,6-diaminopimelate. ATP + UDP-N-acetylmuramoyl-L-alanyl-D-glutamate + meso-2,6-Diaminoheptanedioate <=> ADP + Orthophosphate + UDP-N-acetylmuramoyl-L-alanyl-gamma-D-glutamyl-meso-2,6-diaminopimelate (R02788, EC 6.3.2.13). Catalysed by UDP-N-acetylmuramoyl-L-alanyl-D-glutamate--2,6-diaminopimelate ligase: murE (SACE_5856).
UDP-N-acetylmuramoyl-L-alanyl-gamma-D-glutamyl-meso-2,6-diaminopimelate + D-Alanyl-D-alanine => UDP-N-acetylmuramoyl-L-alanyl-D-glutamyl-6-carboxy-L-lysyl-D-alanyl-D-alanine. ATP + UDP-N-acetylmuramoyl-L-alanyl-gamma-D-glutamyl-meso-2,6-diaminopimelate + D-Alanyl-D-alanine <=> ADP + Orthophosphate + UDP-N-acetylmuramoyl-L-alanyl-D-glutamyl-6-carboxy-L-lysyl-D-alanyl-D-alanine (R04617, EC 6.3.2.10). Catalysed by UDP-N-acetylmuramoyl-tripeptide--D-alanyl-D-alanine ligase: murF.
UDP-N-acetylmuramoyl-L-alanyl-D-glutamyl-6-carboxy-L-lysyl-D-alanyl-D-alanine + di-trans,poly-cis-Undecaprenyl phosphate => Undecaprenyl-diphospho-N-acetylmuramoyl-L-alanyl-D-glutamyl-meso-2,6-diaminopimeloyl-D-alanyl-D-alanine. UDP-N-acetylmuramoyl-L-alanyl-D-glutamyl-6-carboxy-L-lysyl-D-alanyl-D-alanine + di-trans,poly-cis-Undecaprenyl phosphate <=> UMP + Undecaprenyl-diphospho-N-acetylmuramoyl-L-alanyl-D-glutamyl-meso-2,6-diaminopimeloyl-D-alanyl-D-alanine (R05630, EC 2.7.8.13). Catalysed by phospho-N-acetylmuramoyl-pentapeptide-transferase: murX.
Undecaprenyl-diphospho-N-acetylmuramoyl-L-alanyl-D-glutamyl-meso-2,6-diaminopimeloyl-D-alanyl-D-alanine => Undecaprenyl-diphospho-N-acetylmuramoyl-(N-acetylglucosamine)-L-alanyl-D-glutamyl-meso-2,6-diaminopimeloyl-D-alanyl-D-alanine. Undecaprenyl-diphospho-N-acetylmuramoyl-L-alanyl-D-glutamyl-meso-2,6-diaminopimeloyl-D-alanyl-D-alanine + UDP-N-acetyl-alpha-D-glucosamine <=> Undecaprenyl-diphospho-N-acetylmuramoyl-(N-acetylglucosamine)-L-alanyl-D-glutamyl-meso-2,6-diaminopimeloyl-D-alanyl-D-alanine + UDP (R05032, EC 2.4.1.227). Catalysed by UDP-N-acetylglucosamine--N-acetylmuramyl-(pentapeptide) pyrophosphoryl-undecaprenol N-acetylglucosamine transferase: murG.
UDP-N-acetyl-3-(1-carboxyvinyl)-D-glucosamine => UDP-N-acetylmuramate. UDP-N-acetylmuramate + NADP+ <=> UDP-N-acetyl-3-(1-carboxyvinyl)-D-glucosamine + NADPH + H+ (R03192, EC 1.3.1.98). Catalysed by UDP-N-acetylmuramate dehydrogenase: murB.
D-Alanine <=> D-Alanyl-D-alanine. ATP + 2 D-Alanine <=> ADP + Orthophosphate + D-Alanyl-D-alanine (R01150, EC 6.3.2.4). Catalysed by D-alanine-D-alanine ligase: ddl (SACE_6130), ddlA (SACE_7389).
trans,trans-Farnesyl diphosphate => di-trans,poly-cis-Undecaprenyl diphosphate. trans,trans-Farnesyl diphosphate + 8 Isopentenyl diphosphate <=> di-trans,poly-cis-Undecaprenyl diphosphate + 8 Diphosphate (R06447, EC 2.5.1.31). Catalysed by undecaprenyl diphosphate synthase: uppS-2 (SACE_1494).
di-trans,poly-cis-Undecaprenyl diphosphate => di-trans,poly-cis-Undecaprenyl phosphate. di-trans,poly-cis-Undecaprenyl diphosphate + H2O <=> di-trans,poly-cis-Undecaprenyl phosphate + Orthophosphate (R05627, EC 3.6.1.27). Catalysed by undecaprenyl-diphosphatase: bacA (SACE_3590).

[Other genes on the map]
ftsI (SACE_5864): putative penicillin-binding (cell division related) protein [K03587; EC 3.4.16.4]
SACE_0046: peptidoglycan glycosyltransferase [K05364]
SACE_6587: putative penicillin-binding protein [K07258; EC 3.4.16.4]
dacC (SACE_5713): penicillin binding protein [K07259; EC 3.4.16.4, 3.4.21.-]
blaA1 (SACE_0361): beta-lactamase [K21469; EC 3.4.16.4]
